salvigenin biosynthesis

Organism: Capsicum annuum
Source: CannuumCyc enzyme list, placed on PMN pathways by enzyme name (computationally predicted pathway/genome database)

Identifier: PWY-7325
Pathway class: Flavone Biosynthesis
Linked pathways: naringenin -> flavonoid biosynthesis
Evidence in the reference record: computational

Summary (from the reference record of this pathway):
Salvigenin is a flavonoid found in sweet basil (Ocimum basilicum) and numerous other plant species [PMID 20804824, 21893325, 22923679]. Flavonoids are found throughout the plant kingdom where they play diverse and important physiological roles [PMID 21880658]. Many of these structurally diverse compounds also have an impact on human health and the enzymes involved in their production are attractive candidates for metabolic engineering [PMID 21732240]. Notably, salvigenin has neuroprotective effects, likely due to its antioxidant activity [PMID 22899171]. Flavone metabolism in basil appears to occur in complex manner. While apigenin appears to be a general precursor of this pathway multiple routes with varying orders of hydroxylation and methylation seem to be involved in the production of salvigenin [PMID 23184958]. A similar pattern is found in the downstream nevadensin biosynthesis pathway [PMID 23747095]. Both of these pathways take place in the peltate trichomes on basil leaves [PMID 23184958]. The pathway has been delineated based on the experimental approach of integrating biochemical, metabolic and transcript data which provide insights into substrate preferences for the various O-methyltransferases and metabolite fluxes within the metabolic network of salvigenin biosynthesis. The occurrence and availability of accumulating intermediates (genkwanin, apigenin-7,4'-dimethyl ether, ladanein, cirsimaritin and salvigenin) and key compounds such as apigenin and scutellarein 7-methyl ether obtained from metabolite profiles in connection with substrate affinities of 7-O (FOMT1+2), 6-O (FOMT4+6), and 4'-O-methyltransferases (FOMT3+5) directs the order of the metabolite decoration with methyl and hydroxyl groups in this pathway and indicates the most favorable biosynthetic route [PMID 22923679].

Reactions in order:
1. (2S)-naringenin + dioxygen + NADPH => apigenin + NADP+ + 2 H2O (EC 1.14.13; RXN-7650)
   enzyme: apigenin synthase, encoded by CA06g24290, CA06g24300
2. S-adenosyl-L-methionine + apigenin => S-adenosyl-L-homocysteine + genkwanin (EC 2.1.1; RXN-14661)
   no enzyme is linked to this step in the database
3. genkwanin + dioxygen + NADPH + H+ => scutellarein 7-methyl ether + H2O + NADP+ (EC 1.14.13; RXN-14748)
   enzyme: genkwanin 6-hydroxylase, encoded by CA00g90290, CA04g19280, CA04g19670, CA04g19690
4. S-adenosyl-L-methionine + scutellarein 7-methyl ether => cirsimaritin + S-adenosyl-L-homocysteine + H+ (EC 2.1.1; RXN-15528)
   no enzyme is linked to this step in the database
5. S-adenosyl-L-methionine + cirsimaritin => salvigenin + S-adenosyl-L-homocysteine + H+ (EC 2.1.1; RXN-15530)
   enzyme: cirsimaritin 4'-O-methyltransferase, encoded by CA04g03650
6. S-adenosyl-L-methionine + scutellarein 7-methyl ether => ladanein + S-adenosyl-L-homocysteine + H+ (EC 2.1.1; RXN-15529)
   enzyme: scutellarein 7-methyl ether 4'-O-methyltransferase, encoded by CA04g03650
   follows step 3
7. S-adenosyl-L-methionine + genkwanin => H+ + apigenin-7,4'-dimethyl ether + S-adenosyl-L-homocysteine (EC 2.1.1; RXN-14750)
   enzyme: genkwanin 4'-O-methyltransferase, encoded by CA04g03650
   follows step 2
8. apigenin-7,4'-dimethyl ether + dioxygen + NADPH + H+ => ladanein + H2O + NADP+ (EC 1.14.13; RXN-14751)
   enzyme: apigenin-7,4'-dimethyl ether 6-hydroxylase, encoded by CA00g90290, CA04g19280, CA04g19670, CA04g19690
9. S-adenosyl-L-methionine + ladanein => H+ + salvigenin + S-adenosyl-L-homocysteine (EC 2.1.1; RXN-14752)
   no enzyme is linked to this step in the database
   follows step 6, 7

Genes (7): CA06g24290, CA06g24300, CA00g90290, CA04g19280, CA04g19670, CA04g19690, CA04g03650
